# Glutathione metabolism - Sphingopyxis fribergensis
KEGG pathway sphk00480
Organism: Sphingopyxis fribergensis (Prokaryotes > Bacteria > Alphaproteobacteria > Sphingopyxis)
Genes are placed on KEGG's reference pathway by orthology. The organism may not use every step.
Class: Metabolism > Metabolism of other amino acids

Glutathione biosynthesis, glutamate => glutathione (module M00118, complete in this genome):
Step 1: L-Glutamate => gamma-L-Glutamyl-L-cysteine. ATP + L-Glutamate + L-Cysteine <=> ADP + Orthophosphate + gamma-L-Glutamyl-L-cysteine (R00894, EC 6.3.2.2). Catalysed by glutamate---cysteine ligase: gsh (SKP52_00185).
Step 2: gamma-L-Glutamyl-L-cysteine => Glutathione. ATP + gamma-L-Glutamyl-L-cysteine + Glycine <=> ADP + Orthophosphate + Glutathione (R00497, EC 6.3.2.3). Catalysed by glutathione synthase: gshB (SKP52_05465).

Further reactions:
5-Oxoproline => L-Glutamate. ATP + 5-Oxoproline + 2 H2O <=> ADP + Orthophosphate + L-Glutamate (R00251, EC 3.5.2.9). Catalysed by 5-oxoprolinase (ATP-hydrolysing): SKP52_02880.
NADPH + Glutathione disulfide => NADP+ + Glutathione. 2 Glutathione + NADP+ <=> Glutathione disulfide + NADPH + H+ (R00115, EC 1.8.1.7). Catalysed by glutathione reductase (NADPH): SKP52_19925, SKP52_11765, gor (SKP52_08975), SKP52_22685.
Glutathione => Glutathione disulfide. Hydrogen peroxide + 2 Glutathione <=> Glutathione disulfide + 2 H2O (R00274, EC 1.11.1.9). Catalysed by glutathione peroxidase: gpo (SKP52_09185).
Glutathione => Cys-Gly + L-Glutamate. Glutathione + H2O <=> Cys-Gly + L-Glutamate (R00494, EC 3.4.19.13). Catalysed by gamma-glutamyltranspeptidase / glutathione hydrolase: SKP52_05085, SKP52_17160.
Cys-Gly => Glycine + L-Cysteine. Cys-Gly + H2O <=> L-Cysteine + Glycine (R00899, EC 3.4.11.1, 3.4.11.2). Catalysed by leucyl aminopeptidase: SKP52_05245, SKP52_18015, pepA (SKP52_12640); aminopeptidase N: pepN (SKP52_04530).
Glutathione + L-Amino acid => (5-L-Glutamyl)-L-amino acid + Cys-Gly. Glutathione + L-Amino acid <=> Cys-Gly + (5-L-Glutamyl)-L-amino acid (R01262, EC 2.3.2.2). Catalysed by gamma-glutamyltranspeptidase / glutathione hydrolase: SKP52_05085, SKP52_17160.
RX + Glutathione => R-S-Glutathione. RX + Glutathione <=> Halide + R-S-Glutathione (R03522, EC 2.5.1.18). Catalysed by glutathione S-transferase: SKP52_13090, SKP52_14350, SKP52_12440, SKP52_13200, SKP52_21955, SKP52_06280, SKP52_00095, SKP52_00130, SKP52_02890, SKP52_17365, SKP52_00060, SKP52_21670, SKP52_14635, SKP52_15855.
R-S-Glutathione => R-S-Cysteinylglycine + L-Glutamate. R-S-Glutathione + H2O <=> R-S-Cysteinylglycine + L-Glutamate (R03916, EC 2.3.2.2). Catalysed by gamma-glutamyltranspeptidase / glutathione hydrolase: SKP52_05085, SKP52_17160.
R-S-Cysteinylglycine => S-Substituted L-cysteine + Glycine. R-S-Cysteinylglycine + H2O <=> S-Substituted L-cysteine + Glycine (R04951, EC 3.4.11.1, 3.4.11.2). Catalysed by leucyl aminopeptidase: SKP52_05245, SKP52_18015, pepA; aminopeptidase N: pepN.
Glutathione => Glutathione disulfide. 2 Glutathione + ROOH <=> Glutathione disulfide + H2O + ROH (R12578, EC 1.11.1.27). Catalysed by glutaredoxin/glutathione-dependent peroxiredoxin: SKP52_17985.
NADP+ => NADPH. Isocitrate + NADP+ <=> 2-Oxoglutarate + CO2 + NADPH + H+ (R00267, EC 1.1.1.42). Catalysed by isocitrate dehydrogenase: icd (SKP52_15365).
NADP+ => NADPH. beta-D-Glucose 6-phosphate + NADP+ <=> D-Glucono-1,5-lactone 6-phosphate + NADPH + H+ (R02736, EC 1.1.1.363, 1.1.1.49). Catalysed by glucose-6-phosphate 1-dehydrogenase: zwf (SKP52_16835).
L-Ornithine => Putrescine. L-Ornithine <=> Putrescine + CO2 (R00670, EC 4.1.1.17). Catalysed by ornithine decarboxylase: SKP52_09090.

Modules complete in this genome:
Glutathione biosynthesis, glutamate => glutathione (M00118)
